# Regulation of actin cytoskeleton - Oxyura jamaicensis (ruddy duck)
KEGG pathway oja04810
Organism: Oxyura jamaicensis (ruddy duck) (Eukaryotes > Animals > Birds > Anseriformes)
The steps and any description are KEGG's general ones. This genome's genes are matched to them by orthology.
Only part of this genome's gene assignments is listed here.
Class: Cellular Processes > Cell motility

Interactions and regulation (reference wiring, genes placed by orthology)
1-Acyl-sn-glycerol 3-phosphate activates LPAR1 group (LPAR1, LPAR2, LPAR4, LPAR5).
LPAR1 group activates GNA13.
GNA13 activates ARHGEF12.
ARHGEF12 activates RHOA.
RHOA activates ROCK1/ROCK2.
RHOA inhibits RAC1/RAC2.
RAC1/RAC2 activates IQGAP1/IQGAP2, BAIAP2 and PAK2/PAK3/PAK6.
RAC1/RAC2 inhibits the complex of ABI2 + NCKAP1 + CYFIP1/CYFIP2.
PAK2/PAK3/PAK6 phosphorylates ARHGEF6/ARHGEF7 and LIMK2.
PAK2/PAK3/PAK6 inhibits MYLK4/MYLK/MYLK3 by phosphorylation.
ARHGEF6/ARHGEF7 inhibits ARHGEF12.
ARHGEF6/ARHGEF7 activates RAC1/RAC2.
MYLK4/MYLK/MYLK3 phosphorylates MYL2 group (MYL2, MYL9, MYL10, 118162289 [MYL12]).
LIMK2 inhibits CFL2 by phosphorylation.
The complex of ABI2 + NCKAP1 + CYFIP1/CYFIP2 inhibits the complex of WASF1 + BRK1.
The complex of WASF1 + BRK1 activates ACTR2 group (ACTR2, ACTR3B, ACTR3, ARPC1A, ARPC1B, ARPC2, ARPC4, ARPC5, ARPC5L).
BAIAP2 activates WASF2.
WASF2 activates ACTR2 group.
ROCK1/ROCK2 activates MYL2 group.
ROCK1/ROCK2 phosphorylates SLC9A1, PIP5K1C group (PIP5K1C, PIP5K1B, PIP5K1A, PIP4K2A, PIP4K2B, PIKFYVE) and LIMK2.
ROCK1/ROCK2 inhibits PPP1CA group (PPP1CA, PPP1CB, PPP1CC, PPP1R12A, PPP1R12B) by phosphorylation.
PIP5K1C group is linked to VCL and ACTN1 via 1-Phosphatidyl-D-myo-inositol 4,5-bisphosphate/1-Phosphatidyl-1D-myo-inositol 3,4-bisphosphate.
SLC9A1 activates EZR/RDX/MSN.
PPP1CA group inhibits MYL2 group by dephosphorylation.
F2 activates F2R.
F2R activates GNA13.
INS activates INSRR group (INSRR, EGFR, FGFR1, FGFR2, FGFR3, FGFR4, PDGFRA, PDGFRB).
INSRR group activates SOS1/SOS2.
SOS1/SOS2 activates HRAS group (HRAS, KRAS, NRAS, RRAS2, MRAS).
HRAS group activates BRAF/RAF1/MOS, PIK3CA group (PIK3CA, PIK3CB, PIK3CD, PIK3R1, PIK3R2, 118170375 [PIK3R1_2_3]) and ARHGEF6.
BRAF/RAF1/MOS phosphorylates MAP2K1/MAP2K2.
MAP2K1/MAP2K2 phosphorylates MAPK1.
MAPK1 inhibits ROCK1/ROCK2 by phosphorylation.
ARHGEF6 activates RAC1/RAC2.
EGF group (EGF, FGF1, FGF22, FGF10, FGF6, FGF17, FGF16, FGF20, FGF9, FGF3, FGF4, FGF8, FGF7, FGF18, FGF23, PDGFC, PDGFD, 118157280 [FGF], 118157282 [FGF]) activates INSRR group.
FN1 activates ITGA1 group (ITGA1, ITGA2, ITGA2B, ITGA4, ITGA6, ITGA8, ITGA9, ITGA11, ITGAV, ITGAE, ITGB1, ITGB2, ITGB3, ITGB4, ITGB5, ITGB6, ITGB8).
ITGA1 group activates SRC and the complex of CRKL/CRK + PTK2.
SRC phosphorylates ARHGAP35.
ARHGAP35 inhibits RHOA.
The complex of CRKL/CRK + PTK2 activates DOCK1.
DOCK1 activates RAC1/RAC2.
Acetylcholine activates BDKRB2 group (BDKRB2, CHRM2, CHRM3, CHRM5).
BDKRB2 group activates GNG12/118162117 [GNG12].
GNG12/118162117 [GNG12] activates FGD3 and PAK2/PAK3/PAK6.
FGD3 activates CDC42.
CDC42 activates PAK2/PAK3/PAK6, IQGAP1/IQGAP2, DIAPH3 and WASL.
DIAPH3 activates BAIAP2.
BAIAP2 activates ENAH.
WASL activates ACTR2 group.
CXCR4 activates GNA13.
VAV3/VAV2/TIAM1 is linked to PIK3CA group via Phosphatidylinositol-3,4,5-trisphosphate.
VAV3/VAV2/TIAM1 activates RAC1/RAC2.
APC/APC2 activates SPATA13/ARHGEF4.
SPATA13/ARHGEF4 activates RAC1/RAC2.
ACTG1/ACTB/118171893 [ACTB_G1] binds ACTR2 group.
CYRIB/CYRIA/118177779 [CYRI] inhibits RAC1/RAC2.
ACTG1/ACTB/118171893 [ACTB_G1] binds CFL2, PFN4 and TMSB4X/118173654 [TMSB4].
SSH1/SSH2 dephosphorylates CFL2.
MYH11/MYH9/MYH10 binds ACTG1/ACTB/118171893 [ACTB_G1] and MYL2 group.
VCL is linked to PIP5K1C group via 1-Phosphatidyl-D-myo-inositol 4,5-bisphosphate/1-Phosphatidyl-1D-myo-inositol 3,4-bisphosphate.

Genes
PIP5K1C (118155426): 1-phosphatidylinositol-4-phosphate 5-kinase [K00889; EC 2.7.1.68]
PIP5K1B (118156407): 1-phosphatidylinositol-4-phosphate 5-kinase [K00889; EC 2.7.1.68]
PIP5K1A (118178130): 1-phosphatidylinositol-4-phosphate 5-kinase [K00889; EC 2.7.1.68]
MYLK4 (118161213): myosin-light-chain kinase [K00907; EC 2.7.11.18]
MYLK (118169526): myosin-light-chain kinase [K00907; EC 2.7.11.18]
MYLK3 (118172895): myosin-light-chain kinase [K00907; EC 2.7.11.18]
PIP4K2A (118161921): 1-phosphatidylinositol-5-phosphate 4-kinase [K00920; EC 2.7.1.149]
PIP4K2B (118178759): 1-phosphatidylinositol-5-phosphate 4-kinase [K00920; EC 2.7.1.149]
PIKFYVE (118169727): 1-phosphatidylinositol-3-phosphate 5-kinase [K00921; EC 2.7.1.150]
PIK3CA (118171193): phosphatidylinositol-4,5-bisphosphate 3-kinase catalytic subunit alpha/beta/delta [K00922; EC 2.7.1.153]
PIK3CB (118171404): phosphatidylinositol-4,5-bisphosphate 3-kinase catalytic subunit alpha/beta/delta [K00922; EC 2.7.1.153]
PIK3CD (118177018): phosphatidylinositol-4,5-bisphosphate 3-kinase catalytic subunit alpha/beta/delta [K00922; EC 2.7.1.153]
F2 (118167545): coagulation factor II (thrombin) [K01313; EC 3.4.21.5]
APC (118156570): adenomatosis polyposis coli protein [K02085]
APC2 (118158452): adenomatosis polyposis coli protein [K02085]
PIK3R1 (118155673): phosphoinositide-3-kinase regulatory subunit alpha/beta/delta [K02649]
118170375: phosphoinositide-3-kinase regulatory subunit alpha/beta/delta [K02649]
PIK3R2 (118179019): phosphoinositide-3-kinase regulatory subunit alpha/beta/delta [K02649]
HRAS (118168008): GTPase HRas [K02833]
SOS1 (118163963): son of sevenless [K03099]
SOS2 (118167758): son of sevenless [K03099]
F2R (118156390): coagulation factor II (thrombin) receptor [K03914]
BDKRB2 (118168308): bradykinin receptor B2 [K03916]
C5 (118175555): complement component 5 [K03994]
C6 (118156291): complement component 6 [K03995]
C7 (118156292): complement component 7 [K03996]
C8A (118170940): complement component 8 subunit alpha [K03997]
C8B (118170924): complement component 8 subunit beta [K03998]
C8G (118158009): complement component 8 subunit gamma [K03999]
C9 (118156304): complement component 9 [K04000]
CHRM2 (118156857): muscarinic acetylcholine receptor M2 [K04130]
CHRM3 (118164610): muscarinic acetylcholine receptor M3 [K04131]
CHRM5 (118168388): muscarinic acetylcholine receptor M5 [K04133]
CXCR4 (118170213): C-X-C chemokine receptor type 4 [K04189]
LPAR4 (118166631): lysophosphatidic acid receptor 4 [K04275]
LPAR1 (118156101): lysophosphatidic acid receptor 1 [K04289]
LPAR2 (118155458): lysophosphatidic acid receptor 2 [K04291]
118162117: guanine nucleotide-binding protein G(I)/G(S)/G(O) subunit gamma-12 [K04347]
GNG12 (118170644): guanine nucleotide-binding protein G(I)/G(S)/G(O) subunit gamma-12 [K04347]
EGF (118166018): epidermal growth factor [K04357]
FGF22 (118155409): fibroblast growth factor [K04358]
FGF10 (118156322): fibroblast growth factor [K04358]
118157280: fibroblast growth factor [K04358]
118157282: fibroblast growth factor [K04358]
FGF6 (118158006): fibroblast growth factor [K04358]
FGF17 (118158186): fibroblast growth factor [K04358]
FGF16 (118165858): fibroblast growth factor [K04358]
FGF20 (118165907): fibroblast growth factor [K04358]
FGF9 (118167205): fibroblast growth factor [K04358]
FGF3 (118168247): fibroblast growth factor [K04358]
FGF4 (118168248): fibroblast growth factor [K04358]
FGF8 (118169244): fibroblast growth factor [K04358]
FGF7 (118172382): fibroblast growth factor [K04358]
FGF18 (118173948): fibroblast growth factor [K04358]
EGFR (118161484): epidermal growth factor receptor [K04361; EC 2.7.10.1]
FGFR1 (118177501): fibroblast growth factor receptor 1 [K04362; EC 2.7.10.1]
PDGFRA (118165603): platelet-derived growth factor receptor alpha [K04363; EC 2.7.10.1]
BRAF (118176068): B-Raf proto-oncogene serine/threonine-protein kinase [K04365; EC 2.7.11.1]
RAF1 (118173461): RAF proto-oncogene serine/threonine-protein kinase [K04366; EC 2.7.11.1]
MOS (118162537): proto-oncogene serine/threonine-protein kinase mos [K04367; EC 2.7.11.1]
MAP2K1 (118172413): mitogen-activated protein kinase kinase 1 [K04368; EC 2.7.12.2]
MAP2K2 (118155422): mitogen-activated protein kinase kinase 2 [K04369; EC 2.7.12.2]
MAPK1 (118174807): mitogen-activated protein kinase 1/3 [K04371; EC 2.7.11.24]
RAC1 (118174387): Ras-related C3 botulinum toxin substrate 1 [K04392]
CDC42 (118177115): cell division control protein 42 [K04393]
PAK2 (118171292): p21-activated kinase 2 [K04410; EC 2.7.11.1]
CRKL (118175074): C-crk adapter molecule crk [K04438]
CRK (118176143): C-crk adapter molecule crk [K04438]
RHOA (118173077): Ras homolog gene family, member A [K04513]
ROCK1 (118161358): Rho-associated protein kinase 1 [K04514; EC 2.7.11.39]
INS (118167491): insulin [K04526]
GNA13 (118175765): guanine nucleotide-binding protein subunit alpha-13 [K04639]
INSRR (118178331): insulin receptor-related receptor [K05086; EC 2.7.10.1]
PDGFRB (118173584): platelet-derived growth factor receptor beta [K05089; EC 2.7.10.1]
FGFR2 (118169044): fibroblast growth factor receptor 2 [K05093; EC 2.7.10.1]
FGFR3 (118166042): fibroblast growth factor receptor 3 [K05094; EC 2.7.10.1]
FGFR4 (118173693): fibroblast growth factor receptor 4 [K05095; EC 2.7.10.1]
PDGFC (118166709): platelet derived growth factor C/D [K05450]
PDGFD (118167896): platelet derived growth factor C/D [K05450]
BAIAP2 (118175878): BAI1-associated protein 2 [K05627]
ACTG1 (118158080): actin beta/gamma 1 [K05692]
118171893: actin beta/gamma 1 [K05692]
ACTB (118174237): actin beta/gamma 1 [K05692]
ACTN1 (118167851): actinin alpha 1/4 [K05699]
VCL (118168932): vinculin [K05700]
SRC (118176516): tyrosine-protein kinase Src [K05704; EC 2.7.10.2]
FN1 (118170022): fibronectin 1 [K05717]
ITGB1 (118161525): integrin beta 1 [K05719]
FGD3 (118173226): FYVE, RhoGEF and PH domain containing 3 [K05722]
PTK2 (118162302): focal adhesion kinase 1 [K05725; EC 2.7.10.2]
ARHGEF6 (118166818): Rho guanine nucleotide exchange factor 6 [K05729]
VAV3 (118170679): guanine nucleotide exchange factor VAV [K05730]
VAV2 (118175535): guanine nucleotide exchange factor VAV [K05730]
TIAM1 (118160698): T-lymphoma invasion and metastasis-inducing protein 1 [K05731]
ARHGAP35 (118155500): glucocorticoid receptor DNA-binding factor 1 [K05732]
PAK3 (118165573): p21-activated kinase 3 [K05733; EC 2.7.11.1]
PAK6 (118167848): p21-activated kinase 6 [K05735; EC 2.7.11.1]
SLC9A1 (118177737): solute carrier family 9 (sodium/hydrogen exchanger), member 1 [K05742]
LIMK2 (118174734): LIM domain kinase 2 [K05744; EC 2.7.11.1]
DIAPH3 (118164285): diaphanous 3 [K05745]
ENAH (118163578): enabled [K05746]
WASF2 (118177740): WAS protein family, member 2 [K05748]
CYFIP1 (118160361): cytoplasmic FMR1 interacting protein [K05749]
CYFIP2 (118173988): cytoplasmic FMR1 interacting protein [K05749]
NCKAP1 (118169582): NCK-associated protein 1 [K05750]
ABI2 (118169734): abl interactor 2 [K05751]
BRK1 (118173241): chromosome 3 open reading frame 10 [K05752]
WASF1 (118164087): WAS protein family, member 1 [K05753]
ARPC5 (118170529): actin related protein 2/3 complex, subunit 5 [K05754]
ARPC5L (118175332): actin related protein 2/3 complex, subunit 5 [K05754]
ARPC4 (118157846): actin related protein 2/3 complex, subunit 4 [K05755]
ARPC1A (118174313): actin related protein 2/3 complex, subunit 1A/1B [K05757]
ARPC1B (118174484): actin related protein 2/3 complex, subunit 1A/1B [K05757]
ARPC2 (118169575): actin related protein 2/3 complex, subunit 2 [K05758]
PFN4 (118164566): profilin [K05759]
PXN (118174917): paxillin [K05760]
RDX (118167510): radixin [K05762]
MSN (118167199): moesin [K05763]
TMSB4X (118172859): thymosin, beta 4 [K05764]
118173654: thymosin, beta 4 [K05764]
CFL2 (118167793): cofilin [K05765]
SSH1 (118174644): protein phosphatase slingshot [K05766; EC 3.1.3.16, 3.1.3.48]
SSH2 (118176249): protein phosphatase slingshot [K05766; EC 3.1.3.16, 3.1.3.48]
IQGAP2 (118156197): Ras GTPase-activating-like protein IQGAP2/3 [K05767]
SPATA13 (118166993): Rho guanine nucleotide exchange factor 4/29 [K05769]
ARHGEF4 (118171244): Rho guanine nucleotide exchange factor 4/29 [K05769]
PPP1CA (118157293): serine/threonine-protein phosphatase PP1 catalytic subunit [K06269; EC 3.1.3.16]
PPP1CB (118163695): serine/threonine-protein phosphatase PP1 catalytic subunit [K06269; EC 3.1.3.16]
PPP1CC (118174826): serine/threonine-protein phosphatase PP1 catalytic subunit [K06269; EC 3.1.3.16]
PPP1R12A (118171593): protein phosphatase 1 regulatory subunit 12A [K06270]
ITGB2 (118170211): integrin beta 2 [K06464]
ITGA2B (118178703): integrin alpha 2B [K06476]
ITGA1 (118156500): integrin alpha 1 [K06480]
ITGA2 (118156501): integrin alpha 2 [K06481]
ITGA4 (118169809): integrin alpha 4 [K06483]
ITGA6 (118170333): integrin alpha 6 [K06485]
ITGAV (118170140): integrin alpha V [K06487]
ITGB3 (118178954): integrin beta 3 [K06493]
ITGAE (118176174): integrin alpha E [K06524]
ITGB4 (118175690): integrin beta 4 [K06525]
ITGA8 (118161277): integrin alpha 8 [K06584]
ITGA9 (118161714): integrin alpha 9 [K06585]
ITGA11 (118172329): integrin alpha 11 [K06587]
ITGB5 (118169861): integrin beta 5 [K06588]
ITGB6 (118170048): integrin beta 6 [K06589]
ITGB8 (118161454): integrin beta 8 [K06591]
ARHGEF12 (118177921): Rho guanine nucleotide exchange factor 12 [K07532]
KRAS (118156741): GTPase KRas [K07827]
NRAS (118178371): GTPase NRas [K07828]
RRAS2 (118168081): Ras-related protein R-Ras2 [K07830]
MRAS (118169947): Ras-related protein M-Ras [K07831]
RAC2 (118177433): Ras-related C3 botulinum toxin substrate 2 [K07860]
EZR (118164386): ezrin [K08007]
LPAR5 (118160635): lysophosphatidic acid receptor 5 [K08390]
MYL2 (118174887): myosin regulatory light chain 2 [K10351]
MYH11 (118174080): myosin heavy chain 9/10/11/14 [K10352]
MYH9 (118174636): myosin heavy chain 9/10/11/14 [K10352]
MYH10 (118175925): myosin heavy chain 9/10/11/14 [K10352]
PPP1R12B (118178605): protein phosphatase 1 regulatory subunit 12B [K12329]
MYL9 (118176989): myosin regulatory light chain 9 [K12755]
MYL10 (118176462): myosin regulatory light chain 10 [K12756]
118162289: myosin regulatory light chain 12 [K12757]
DOCK1 (118168851): dedicator of cytokinesis protein 1 [K13708]
ARHGEF7 (118162160): Rho guanine nucleotide exchange factor 7 [K13710]
IQGAP1 (118172111): Ras GTPase-activating-like protein IQGAP1 [K16848]
ACTR2 (118163970): actin-related protein 2 [K17260]
ROCK2 (118165309): Rho-associated protein kinase 2 [K17388; EC 2.7.11.39]
FGF1 (118173857): fibroblast growth factor 1 [K18496]
ACTR3B (118162300): actin-related protein 3 [K18584]
ACTR3 (118169985): actin-related protein 3 [K18584]
FGF23 (118157963): fibroblast growth factor 23 [K22428]
WASL (118169880): neural Wiskott-Aldrich syndrome protein [K23612]
CYRIB (118162634): CYFIP-related Rac1 interactor [K27976]
CYRIA (118163609): CYFIP-related Rac1 interactor [K27976]
118177779: CYFIP-related Rac1 interactor [K27976]
